Carbohydrate-active enzymes of one genome, by CAZy family (locus or protein name [GenBank protein]).
Glycoside Hydrolases (GH) in 17 proteins; GlycosylTransferases (GT) in 24 proteins; Carbohydrate Esterases (CE) in 2 proteins; Carbohydrate-Binding Modules (CBM) in 4 proteins

GH1
  C7J89_04090 [AVQ35367.1]
GH2
  C7J89_03820 [AVQ35314.1]
  C7J89_02250 [AVQ37074.1]
GH4
  C7J89_00870 [AVQ34761.1]
GH13
  C7J89_00300 (TreC) [AVQ34655.1]
  C7J89_08325 [AVQ36138.1]
GH25
  C7J89_01035 [AVQ34793.1]
GH31
  C7J89_02075 [AVQ37072.1]
GH32
  C7J89_05755 [AVQ35678.1]
GH73
  C7J89_10465 [AVQ36554.1]
  C7J89_04575 [AVQ35460.1]
  C7J89_07060 [AVQ35892.1]
GH170
  C7J89_04530 [AVQ35451.1]
GHnc
  C7J89_02380 [AVQ35034.1]
  C7J89_00895 [AVQ34766.1]
  C7J89_05495 [AVQ35632.1]
  C7J89_04035 [AVQ35356.1]
GT1
  C7J89_01560 [AVQ34892.1]
GT2
  C7J89_11955 [AVQ36840.1]
  C7J89_02355 [AVQ35029.1]
  C7J89_02005 [AVQ34965.1]
  C7J89_02010 [AVQ37071.1]
  C7J89_00400 (PgaC) [AVQ34673.1]
  C7J89_03600 [AVQ35272.1]
  C7J89_12245 [AVQ36898.1]
  C7J89_01810 [AVQ34930.1]
GT4
  C7J89_06875 [AVQ35858.1]
  C7J89_06945 [AVQ35871.1]
  C7J89_02280 [AVQ35015.1]
  C7J89_08530 (BshA) [AVQ36176.1]
  C7J89_04265 [AVQ35401.1]
  C7J89_03060 (fragment) [AVQ35165.1]
GT26
  C7J89_12275 [AVQ36904.1]
GT28
  C7J89_08700 [AVQ36209.1]
  C7J89_10930 [AVQ36641.1]
GT51
  C7J89_07260 (fragment) [AVQ37099.1]
  C7J89_06110 [AVQ35747.1]
  C7J89_08570 [AVQ36184.1]
GT119
  C7J89_05550 [AVQ35642.1]
  C7J89_10160 [AVQ36493.1]
  C7J89_07615 [AVQ36000.1]
CE4
  C7J89_00410 (IcaB) [AVQ34675.1]
CE9
  C7J89_02325 (NagA) [AVQ35023.1]
CBM50
  C7J89_08430 [AVQ36157.1]
CBM50+CBM50
  C7J89_11720 [AVQ36794.1]
  C7J89_12145 [AVQ36878.1]
  C7J89_00355 [AVQ34664.1]

The entry described above is Staphylococcus kloosii ATCC 43959.